L-cysteine biosynthesis in Falsihalocynthiibacter arcticus

Class: Amino-acid biosynthesis. Proteins placed by automatic annotation (unreviewed entries).

Sub-pathway: L-cysteine from L-serine
Step 1 of 2: serine O-acetyltransferase (EC 2.3.1.30). Genes: RC74_14995 (A0A126V293)
  L-serine + acetyl-CoA = O-acetyl-L-serine + CoA [RHEA:24560]
